Pathway: Amino sugar and nucleotide sugar metabolism - Neorhizobium galegae bv. officinalis bv. officinalis HAMBI 1141
KEGG pathway ngl00520
Organism: Neorhizobium galegae bv. officinalis bv. officinalis HAMBI 1141 (Prokaryotes > Bacteria > Alphaproteobacteria > Neorhizobium)
Projected from a reference pathway through KEGG orthologs, so not all of it need apply to this organism.
Class: Metabolism > Glycan biosynthesis and metabolism

[UDP-MurNAc biosynthesis, Fru-6P => UDP-MurNAc (module M00995, complete in this genome)]
1) D-Fructose 6-phosphate => D-Glucosamine 6-phosphate. L-Glutamine + D-Fructose 6-phosphate <=> L-Glutamate + D-Glucosamine 6-phosphate (R00768, EC 2.6.1.16). Catalysed by glutamine---fructose-6-phosphate transaminase (isomerizing): RG1141_CH17520, RG1141_CH41790, RG1141_PA08260.
2) D-Glucosamine 6-phosphate <=> alpha-D-Glucosamine 1-phosphate. alpha-D-Glucosamine 1-phosphate <=> D-Glucosamine 6-phosphate (R02060, EC 5.4.2.10). Catalysed by phosphoglucosamine mutase: RG1141_CH29050.
3) alpha-D-Glucosamine 1-phosphate => N-Acetyl-alpha-D-glucosamine 1-phosphate. Acetyl-CoA + alpha-D-Glucosamine 1-phosphate <=> CoA + N-Acetyl-alpha-D-glucosamine 1-phosphate (R05332, EC 2.3.1.157). Catalysed by bifunctional UDP-N-acetylglucosamine pyrophosphorylase / glucosamine-1-phosphate N-acetyltransferase: glmU (RG1141_CH17510).
4) N-Acetyl-alpha-D-glucosamine 1-phosphate => UDP-N-acetyl-alpha-D-glucosamine. UTP + N-Acetyl-alpha-D-glucosamine 1-phosphate <=> Diphosphate + UDP-N-acetyl-alpha-D-glucosamine (R00416, EC 2.7.7.23). Catalysed by bifunctional UDP-N-acetylglucosamine pyrophosphorylase / glucosamine-1-phosphate N-acetyltransferase: glmU.
5) UDP-N-acetyl-alpha-D-glucosamine => UDP-N-acetyl-3-(1-carboxyvinyl)-D-glucosamine. Phosphoenolpyruvate + UDP-N-acetyl-alpha-D-glucosamine <=> UDP-N-acetyl-3-(1-carboxyvinyl)-D-glucosamine + Orthophosphate (R00660, EC 2.5.1.7). Catalysed by UDP-N-acetylglucosamine 1-carboxyvinyltransferase: RG1141_CH22780, RG1141_PA05640.
6) UDP-N-acetyl-3-(1-carboxyvinyl)-D-glucosamine => UDP-N-acetylmuramate. UDP-N-acetylmuramate + NAD+ <=> UDP-N-acetyl-3-(1-carboxyvinyl)-D-glucosamine + NADH + H+ (R03191, EC 1.3.1.98). Catalysed by UDP-N-acetylmuramate dehydrogenase: RG1141_CH20960. Alternatively: UDP-N-acetylmuramate + NADP+ <=> UDP-N-acetyl-3-(1-carboxyvinyl)-D-glucosamine + NADPH + H+ (R03192, EC 1.3.1.98). Catalysed by UDP-N-acetylmuramate dehydrogenase: RG1141_CH20960.

[UDP-Glc biosynthesis, Glc => UDP-Glc (module M00549, complete in this genome)]
1) alpha-D-Glucose => alpha-D-Glucose 6-phosphate. ATP + alpha-D-Glucose <=> ADP + alpha-D-Glucose 6-phosphate (R01786, EC 2.7.1.2). Catalysed by glucokinase: RG1141_CH43040.
2) alpha-D-Glucose 6-phosphate <=> D-Glucose 1-phosphate. D-Glucose 1-phosphate <=> alpha-D-Glucose 6-phosphate (R00959, EC 5.4.2.2). Catalysed by phosphoglucomutase: RG1141_CH30470.
3) D-Glucose 1-phosphate <=> UDP-glucose. UTP + D-Glucose 1-phosphate <=> Diphosphate + UDP-glucose (R00289, EC 2.7.7.9). Catalysed by UTP--glucose-1-phosphate uridylyltransferase: RG1141_CH30030, exoN (RG1141_CH33460).

[UDP-GlcA/GalA biosynthesis, UDP-Glc => UDP-GlcA => UDP-GalA (module M00999, complete in this genome)]
1) UDP-glucose => UDP-glucuronate. UDP-glucose + H2O + 2 NAD+ <=> UDP-glucuronate + 2 NADH + 2 H+ (R00286, EC 1.1.1.22). Catalysed by UDPglucose 6-dehydrogenase: rkpK (RG1141_CH12530).
2) UDP-glucuronate <=> UDP-D-galacturonate (R01385, EC 5.1.3.6). Catalysed by UDP-glucuronate 4-epimerase: RG1141_CH43190.

[UDP-MurNAc biosynthesis, anhMurNAc => UDP-MurNAc (module M00996, partly present)]
1) 1,6-Anhydro-N-acetyl-beta-muramate => N-Acetylmuramic acid 6-phosphate. ATP + 1,6-Anhydro-N-acetyl-beta-muramate + H2O <=> ADP + N-Acetylmuramic acid 6-phosphate (R12755, EC 2.7.1.170). Catalysed by anhydro-N-acetylmuramic acid kinase: RG1141_CH22860.
2) N-Acetylmuramic acid 6-phosphate => N-Acetylmuramate. Reaction R11785. No gene is listed for this step.
3) N-Acetylmuramate => N-Acetylmuramic acid alpha-1-phosphate. N-Acetylmuramate + ATP <=> N-Acetylmuramic acid alpha-1-phosphate + ADP (R11024, EC 2.7.1.221). Catalysed by N-acetylmuramate 1-kinase: RG1141_CH40130.
4) N-Acetylmuramic acid alpha-1-phosphate => UDP-N-acetylmuramate. N-Acetylmuramic acid alpha-1-phosphate + UTP <=> UDP-N-acetylmuramate + Diphosphate (R11025, EC 2.7.7.99). Catalysed by N-acetyl-alpha-D-muramate 1-phosphate uridylyltransferase: RG1141_CH40120.

[GDP-Man biosynthesis, Man => GDP-Man (module M01015, partly present)]
1) D-Mannose => D-Mannose 6-phosphate. Reaction R01326. No gene is listed for this step.
2) D-Mannose 6-phosphate <=> D-Mannose 1-phosphate (R01818, EC 5.4.2.8). Catalysed by phosphomannomutase: RG1141_CH43210.
3) D-Mannose 1-phosphate <=> GDP-mannose. GTP + D-Mannose 1-phosphate <=> Diphosphate + GDP-mannose (R00885, EC 2.7.7.13). Catalysed by mannose-1-phosphate guanylyltransferase: RG1141_CH43200.

[Further reactions]
* N-Acetyl-D-glucosamine => N-Acetyl-D-glucosamine 6-phosphate. ATP + N-Acetyl-D-glucosamine <=> ADP + N-Acetyl-D-glucosamine 6-phosphate (R01201, EC 2.7.1.59). Catalysed by N-acetylglucosamine kinase: RG1141_CH21580.
* UDP-glucose <=> UDP-alpha-D-galactose (R00291, EC 5.1.3.2). Catalysed by UDP-glucose 4-epimerase: exoB (RG1141_CH28070), RG1141_PA05450.
* D-Glucosamine 6-phosphate => D-Fructose 6-phosphate. D-Glucosamine 6-phosphate + H2O <=> D-Fructose 6-phosphate + Ammonia (R00765, EC 3.5.99.6). Catalysed by glucosamine-6-phosphate deaminase: RG1141_CH05730.
* N-Acetyl-D-glucosamine 6-phosphate => D-Glucosamine 6-phosphate. N-Acetyl-D-glucosamine 6-phosphate + H2O <=> D-Glucosamine 6-phosphate + Acetate (R02059, EC 3.5.1.25). Catalysed by N-acetylglucosamine-6-phosphate deacetylase: RG1141_CH05750, RG1141_CH41780, RG1141_PA08270.
* N-Acetyl-D-glucosamine => N-Acetyl-alpha-D-glucosamine 1-phosphate. N-Acetyl-D-glucosamine + ATP <=> N-Acetyl-alpha-D-glucosamine 1-phosphate + ADP (R08968, EC 2.7.1.162, 2.7.1.-). Catalysed by N-acetylmuramate 1-kinase: RG1141_CH40130.
* D-Glucosamine => D-Glucosamine 6-phosphate. ATP + D-Glucosamine <=> ADP + D-Glucosamine 6-phosphate (R01961, EC 2.7.1.8). Catalysed by glucosamine kinase: gpsK (RG1141_CH22790), RG1141_PA08240, RG1141_CH41810.
* Chitobiose => N-Acetyl-D-glucosamine. Chitobiose + H2O <=> 2 N-Acetyl-D-glucosamine (R00022, EC 3.2.1.52). Catalysed by beta-N-acetylhexosaminidase: RG1141_CH14090, RG1141_PA13200.
* N-Acetylmuramic acid 6-phosphate <=> N-Acetyl-D-glucosamine 6-phosphate. (R)-Lactate + N-Acetyl-D-glucosamine 6-phosphate <=> N-Acetylmuramic acid 6-phosphate + H2O (R08555, EC 4.2.1.126). Catalysed by N-acetylmuramic acid 6-phosphate etherase: RG1141_CH22800, RG1141_CH41820.
* alpha-D-Glucose 6-phosphate <=> beta-D-Fructose 6-phosphate (R02740, EC 5.3.1.9). Catalysed by glucose-6-phosphate isomerase: RG1141_CH00890.
* alpha-D-Glucose 6-phosphate <=> D-Fructose 6-phosphate (R13199, EC 5.3.1.9). Catalysed by glucose-6-phosphate isomerase: RG1141_CH00890.
* D-Glucose 1-phosphate <=> ADP-glucose. ATP + D-Glucose 1-phosphate <=> Diphosphate + ADP-glucose (R00948, EC 2.7.7.27). Catalysed by glucose-1-phosphate adenylyltransferase: RG1141_CH30450.
* D-Glucose 1-phosphate <=> CDP-glucose. CTP + D-Glucose 1-phosphate <=> Diphosphate + CDP-glucose (R00956, EC 2.7.7.33). Catalysed by glucose-1-phosphate cytidylyltransferase: RG1141_CH02490.
* UDP-glucose => UDP-6-sulfoquinovose. UDP-glucose + Sulfite <=> UDP-6-sulfoquinovose + H2O (R05775, EC 3.13.1.1). Catalysed by UDP-sulfoquinovose synthase: RG1141_CH29160.
* 1,4-beta-D-Xylan => D-Xylose. D-Xylose + 1,4-beta-D-Xylan <=> 1,4-beta-D-Xylan + H2O (R01433, EC 3.2.1.37). Catalysed by xylan 1,4-beta-xylosidase: RG1141_CH19240.
* Arabinan => L-Arabinose. Arabinan + H2O <=> Arabinan + L-Arabinose (R01762, EC 3.2.1.55). Catalysed by alpha-L-arabinofuranosidase: RG1141_PA12630.
* D-Mannose => D-Mannose 6-phosphate. Protein N(pi)-phospho-L-histidine + D-Mannose <=> Protein histidine + D-Mannose 6-phosphate (R02630, EC 2.7.1.191). Catalysed by mannose PTS system EIIA component: RG1141_CH40170.
* GDP-L-fucose <=> GDP-4-dehydro-6-deoxy-D-mannose. GDP-L-fucose + NADP+ <=> GDP-4-dehydro-6-deoxy-D-mannose + NADPH + H+ (R05692, EC 1.1.1.271). Catalysed by GDP-L-fucose synthase: RG1141_CH11620.
* D-Fructose => D-Fructose 6-phosphate. ATP + D-Fructose <=> ADP + D-Fructose 6-phosphate (R00760, EC 2.7.1.4). Catalysed by fructokinase: RG1141_CH00880.

[Other genes on the map]
* bme9 (RG1141_CH11610): GDP-mannose 4,6-dehydratase Bme9 [K01711; EC 4.2.1.47]
* RG1141_PA05570: Perosamine synthetase [K13010; EC 2.6.1.102]
* RG1141_CH02480: CDP-glucose 4,6-dehydratase [K01709; EC 4.2.1.45]

[Modules complete in this genome]
* UDP-Glc biosynthesis, Glc => UDP-Glc (M00549)
* UDP-GlcNAc biosynthesis, prokaryotes, Fru-6P => UDP-GlcNAc (M00909)
* UDP-MurNAc biosynthesis, Fru-6P => UDP-MurNAc (M00995)
* UDP-GlcA/GalA biosynthesis, UDP-Glc => UDP-GlcA => UDP-GalA (M00999)
